UDP-alpha-D-glucuronate biosynthesis in Rhodopirellula baltica SH 1

Class: Nucleotide-sugar biosynthesis. Proteins placed by automatic annotation (unreviewed entries).

Sub-pathway: UDP-alpha-D-glucuronate from UDP-alpha-D-glucose
Step 1 of 1: UDP-glucose 6-dehydrogenase (EC 1.1.1.22). Genes: ugdH (RB1784, Q7UWU5)
  UDP-alpha-D-glucose + 2 NAD(+) + H2O = UDP-alpha-D-glucuronate + 2 NADH + 3 H(+) [RHEA:23596]
